Chloroalkane and chloroalkene degradation - Melissococcus plutonius ATCC 35311
KEGG pathway mps00625
Organism: Melissococcus plutonius ATCC 35311 (Prokaryotes > Bacteria > Bacilli > Melissococcus)
The steps and any description are KEGG's general ones. This genome's genes are matched to them by orthology.
Class: Metabolism > Xenobiotics biodegradation and metabolism

## Reactions
Chloroacetic acid => Glycolate. Chloroacetic acid + H2O <=> Glycolate + Hydrochloric acid (R05287, EC 3.8.1.2). Catalysed by 2-haloacid dehalogenase: MPTP_1651.
trans-3-Chloro-2-propene-1-ol => trans-3-Chloroallyl aldehyde. trans-3-Chloro-2-propene-1-ol + NAD+ <=> trans-3-Chloroallyl aldehyde + NADH + H+ (R05233, EC 1.1.1.1). Catalysed by acetaldehyde dehydrogenase / alcohol dehydrogenase: MPTP_0693; alcohol dehydrogenase, propanol-preferring: MPTP_0096.
cis-3-Chloro-2-propene-1-ol => cis-3-Chloroallyl aldehyde. cis-3-Chloro-2-propene-1-ol + NAD+ <=> cis-3-Chloroallyl aldehyde + NADH + H+ (R05234, EC 1.1.1.1). Catalysed by acetaldehyde dehydrogenase / alcohol dehydrogenase: MPTP_0693; alcohol dehydrogenase, propanol-preferring: MPTP_0096.
